Beta-alanine biosynthesis in Sorghum bicolor

Class: Amino-acid biosynthesis. Proteins placed by automatic annotation (unreviewed entries).

Other members. Genes: SORBI_3004G246200 (C5XZ92)
